A KEGG organism pathway
Organism: Endomicrobium proavitum (Prokaryotes > Bacteria > Elusimicrobiota > Endomicrobium)
The steps and any description are KEGG's general ones. This genome's genes are matched to them by orthology.

## Genes
* recJ (Epro_0259): putative Single-stranded-DNA-specific exonuclease RecJ [K07462; EC 3.1.-.-]
* ssb (Epro_0013): Single-stranded DNA-binding protein [K03111]
* recO (Epro_0599): DNA repair protein RecO [K03584]
* recR (Epro_0971): Recombination protein RecR [K06187]
* recA (Epro_0377): DNA strand exchange and recombination protein with protease and nuclease activity [K03553]
* ruvA (Epro_0558): Holliday junction ATP-dependent DNA helicase RuvA [K03550]
* ruvB (Epro_0556): ATP-dependent DNA helicase, component of RuvABC resolvasome [K03551; EC 5.6.2.4]
* ruvC (Epro_0560): Crossover junction endodeoxyribonuclease RuvC [K01159; EC 3.1.21.10]
* recG (Epro_0463): ATP-dependent DNA helicase [K03655; EC 5.6.2.4]
* Epro_0907: Divergent AAA domain protein, putative transcriptional regulator [K03655; EC 5.6.2.4]
* dnaE (Epro_1142): DNA polymerase III subunit alpha [K02337; EC 2.7.7.7]
* dnaN (Epro_1107): DNA polymerase III subunit beta [K02338; EC 2.7.7.7]
* dnaX (Epro_0972): DNA polymerase III subunit gamma/tau [K02343; EC 2.7.7.7]
* holA (Epro_0220): DNA polymerase III delta subunit [K02340; EC 2.7.7.7]
* holB (Epro_0065): DNA polymerase III delta subunit [K02341; EC 2.7.7.7]
* dnaQ (Epro_1014): DNA polymerase III epsilon subunit [K02342; EC 2.7.7.7]
* priA (Epro_0178): Primosomal protein N [K04066; EC 5.6.2.4]

Name of this pathway: Homologous recombination - Endomicrobium proavitum
KEGG pathway epo03440
Class: Genetic Information Processing > Replication and repair
